# Prkab1
Organism: Mus musculus (translated from human by orthology)
Modification: phosphorylation
Evidence: text mining, prediction, high-throughput screens or automatic expansion of pathway diagrams; not curated as such by hand; the effect may be indirect
Protein name: 5'-AMP-activated protein kinase subunit beta-1

Proteins and sites reported downstream:
1. Prkab1: Thr148 [RLIMS-P; PMID 25792737, 26831516]